Organism: Asparagus officinalis
Source: MapMan bin assignment (PLAZA 5.0)

Genes assigned to this bin (2):
- evm.TU.AsparagusV1_02.1212.V1.1
- evm.TU.AsparagusV1_04.1557.V1.1

MapMan bin: External stimuli response > temperature > cold response > ICE-CBF cold acclimation transcriptional cascade > transcription factor (ICE1/2)
Identifier: 26.4.3.4.1
Parent bin: External stimuli response > temperature > cold response > ICE-CBF cold acclimation transcriptional cascade
